Teichoic acid biosynthesis - Candidatus Tokpelaia hoelldoblerii
KEGG pathway thd00552
Organism: Candidatus Tokpelaia hoelldoblerii (Prokaryotes > Bacteria > Alphaproteobacteria > Tokpelaia)
Projected from a reference pathway through KEGG orthologs, so not all of it need apply to this organism.
Class: Metabolism > Glycan biosynthesis and metabolism

Teichoic acids (TAs) are a class of cell surface glycopolymers found in the cell wall of Gram-positive bacteria. They are anionic polymers consisting of glycerol phosphate (GroP) or ribitol phosphate (RboP) repeat units linked by phosphodiester bonds. There are two types of teichoic acids: wall teichoic acid (WTA), which is attached to peptidoglycan by a disaccharide linkage unit, and lipoteichoic acid (LTA), which is attached to the plasma membrane by the Glc-DAG anchor. The repat units of both WTA and LTA may further be modified by glycosyl residues and/or D-alanine esters, generating structural variations.

Reactions:
* di-trans,poly-cis-Undecaprenyl diphosphate => di-trans,poly-cis-Undecaprenyl phosphate. di-trans,poly-cis-Undecaprenyl diphosphate + H2O <=> di-trans,poly-cis-Undecaprenyl phosphate + Orthophosphate (R05627, EC 3.6.1.27). Catalysed by undecaprenyl-diphosphatase: uppP (BHV28_10280).
